A KEGG organism pathway
Organism: Thermoactinomyces vulgaris (Prokaryotes > Bacteria > Bacilli > Thermoactinomyces)
The steps and any description are KEGG's general ones. This genome's genes are matched to them by orthology.

## Reactions
- D-Xylulose <=> D-Xylulose 5-phosphate. ATP + D-Xylulose <=> ADP + D-Xylulose 5-phosphate (R01639, EC 2.7.1.17). Catalysed by xylulokinase: xylB (AB849_004620).
- D-Xylose <=> D-Xylulose (R01432, EC 5.3.1.5). Catalysed by xylose isomerase: xylA (AB849_003260).
- D-Ribulose 5-phosphate <=> D-Xylulose 5-phosphate (R01529, EC 5.1.3.1). Catalysed by ribulose-phosphate 3-epimerase: AB849_009765.
- L-Arabinose <=> L-Ribulose (R01761, EC 5.3.1.4). Catalysed by L-arabinose isomerase: AB849_000605.
- L-Ribulose 5-phosphate <=> D-Xylulose 5-phosphate (R05850, EC 5.1.3.4). Catalysed by L-ribulose-5-phosphate 4-epimerase: AB849_000610.

The pathway described above: Pentose and glucuronate interconversions - Thermoactinomyces vulgaris
KEGG pathway tvu00040
Class: Metabolism > Carbohydrate metabolism
